# DKK2
Organism: Equus caballus

Receptors in cell-cell communication lists:
1. KREMEN1: listed by ConnectomeDB2025; inferred from the human pair; PMID 23484855
2. KREMEN2: listed by ConnectomeDB2025; inferred from the human pair; PMID 12527209
3. LRP6: listed by ConnectomeDB2025; inferred from the human pair; PMID 11357136, 11742004, 12527209